Path2Models BMID000000142767: Galactose metabolism
Organism: Burkholderia phenoliruptrix BR3459a
9 reactions and 13 genes.
The model assigns no subsystems; reactions are grouped by the KEGG pathway of their KEGG reaction, so a group may be only a fragment of its pathway. Arrows are two-way because the pipeline did not curate directions.

reaction | equation | compartment | EC | gene rule | PMID
alpha-D-Glucose 1-phosphate 1,6-phosphomutase | alpha-D-glucose 6-phosphate(2-) <-> alpha-D-glucose 1-phosphate(2-) | intracellular | 5.4.2.10, 5.4.2.2, 5.4.2.5, 5.4.2.6, 5.4.2.8 | BUPH_05523 | -
UTP:alpha-D-glucose-1-phosphate uridylyltransferase | H(+) + diphosphate(3-) + UDP-D-glucose(2-) <-> H(+) + UTP (3-) + alpha-D-glucose 1-phosphate(2-) | intracellular | 2.7.7.9 | BUPH_02157 or BUPH_03023 or BUPH_08466 | -
ATP:alpha-D-glucose 6-phosphotransferase | H(+) + alpha-D-glucose 6-phosphate(2-) + ADP <-> ATP + alpha-D-glucose | intracellular | 2.7.1.1, 2.7.1.2 | BUPH_05402 or BUPH_01271 | -
alpha-D-Glucose 6-phosphate phosphohydrolase | H2O + alpha-D-glucose 6-phosphate(2-) <-> phosphate + alpha-D-glucose | intracellular | 3.1.3.9 | BUPH_01271 or BUPH_05402 | -
2-dehydro-3-deoxy-D-galactonate-6-phosphate D-glyceraldehyde-3-phosphate-lyase (pyruvate-forming) | pyruvate + D-glyceraldehyde 3-phosphate <-> 6-phosphonato-2-dehydro-3-deoxy-D-galactate(3-) | intracellular | 4.1.2.21 | BUPH_03582 | -
ATP:2-dehydro-3-deoxy-galactonokinase | H(+) + ADP + 6-phosphonato-2-dehydro-3-deoxy-D-galactate(3-) <-> 2-dehydro-3-deoxy-D-galactonate + ATP | intracellular | 2.7.1.58 | BUPH_03584 | -
D-Galactonate hydro-lyase | D-galactonate <-> 2-dehydro-3-deoxy-D-galactonate + H2O | intracellular | 4.2.1.6 | BUPH_03478 | -
sucrose glucohydrolase | sucrose + H2O <-> beta-D-fructofuranose + D-glucopyranose | intracellular | 3.2.1.10, 3.2.1.20, 3.2.1.26, 3.2.1.48 | BUPH_00180 or BUPH_02785 | -
UDP-glucose 4-epimerase | UDP-D-glucose(2-) <-> UDP-alpha-D-galactose | intracellular | 5.1.3.2 | BUPH_04591 or BUPH_05527 | -

Genes: BUPH_05523, BUPH_05402, BUPH_01271, BUPH_02157, BUPH_03023, BUPH_08466, BUPH_03582, BUPH_00180, BUPH_02785, BUPH_04591, BUPH_05527, BUPH_03584, BUPH_03478